Organism: Lacrimispora xylanisolvens. Proteins placed by automatic annotation (unreviewed entries).

Sub-pathway: spermidine from putrescine
Step 1 of 1: spermidine synthase (EC 2.5.1.16). Genes: speE (BXY41_115168, A0A2S6HMA5)
  S-adenosyl 3-(methylsulfanyl)propylamine + putrescine = S-methyl-5'-thioadenosine + spermidine + H(+) [RHEA:12721]

Pathway: spermidine biosynthesis (amine and polyamine biosynthesis) in Lacrimispora xylanisolvens.
